RNA processing > RNA modification > mRNA polyadenylation > Cleavage and Polyadenylation Specificity Factor (CPSF) complex > component Fip1
Marchantia polymorpha, MapMan bin assignment (MapMan store resource 538)

Identifier: 16.2.2.2.6
Parent bin: RNA processing > RNA modification > mRNA polyadenylation > Cleavage and Polyadenylation Specificity Factor (CPSF) complex

Genes assigned to this bin (1):
- mapoly0032s0123
